One subsystem of AGORA2 Alcaligenes faecalis NBIB 017, a genome-scale metabolic model of Alcaligenes faecalis NBIB 017, version 2.01: 10 reactions and 14 genes.

1. Acetoacetyl Coenzyme A:Acetate Coa-Transferase, EC 6.2.1.16
   Acetoacetate + ATP + CoA => Acetoacetyl-CoA + AMP + Diphosphate  (cytosol)
   Genes: (Alcaligenes_faecalis_NBIB_017__.RAST.CDS.2950 or Alcaligenes_faecalis_NBIB_017__.RAST.CDS.1082 or Alcaligenes_faecalis_NBIB_017__.RAST.CDS.367 or Alcaligenes_faecalis_NBIB_017__.RAST.CDS.3439 or Alcaligenes_faecalis_NBIB_017__.RAST.CDS.1459 or Alcaligenes_faecalis_NBIB_017__.RAST.CDS.2926 or Alcaligenes_faecalis_NBIB_017__.RAST.CDS.3403 or Alcaligenes_faecalis_NBIB_017__.RAST.CDS.1236) and unknown gene

2. Methylmalonyl-CoA mutase, EC 5.4.99.2
   Succinyl-CoA <=> (R)-methylmalonyl-CoA(5-)  (cytosol)

3. methylmalonyl-CoA epimerase, EC 5.1.99.1
   (R)-methylmalonyl-CoA(5-) <=> (S)-methylmalonyl-CoA(5-)  (cytosol)

4. Acetate Coenzyme A Ligase (ADP-Forming), EC 6.2.1.13
   ATP + CoA + Propionate => ADP + phosphate + Propanoyl-CoA  (cytosol)
   Genes: unknown gene and (Alcaligenes_faecalis_NBIB_017__.RAST.CDS.1337 or Alcaligenes_faecalis_NBIB_017__.RAST.CDS.2869)

5. 2-Methylcitrate Synthase, EC 2.3.3.5
   H2O + Oxaloacetate + Propanoyl-CoA => 2-methylcitrate(3-) + CoA + H+  (cytosol)
   Genes: Alcaligenes_faecalis_NBIB_017__.RAST.CDS.1471

6. 2-methylcitrate dehydratase, EC 4.2.1.79
   2-methylcitrate(3-) => (Z)-but-2-ene-1,2,3-tricarboxylate + H2O  (cytosol)

7. 2-Methylisocitrate Dehydratase, EC 4.2.1.99
   (Z)-but-2-ene-1,2,3-tricarboxylate + H2O <=> (2S,3R)-3-hydroxybutane-1,2,3-tricarboxylate  (cytosol)

8. methylisocitrate lyase, EC 4.1.3.30
   (2S,3R)-3-hydroxybutane-1,2,3-tricarboxylate <=> Pyruvate + Succinate  (cytosol)
   Genes: Alcaligenes_faecalis_NBIB_017__.RAST.CDS.1472

9. Phosphate acetyltransferase, EC 2.3.1.8
   phosphate + Propanoyl-CoA => CoA + Propanoyl phosphate  (cytosol)
   Genes: Alcaligenes_faecalis_NBIB_017__.RAST.CDS.3116

10. Propionate kinase, EC 2.7.2.1
   ADP + Propanoyl phosphate <=> ATP + Propionate  (cytosol)
   Genes: Alcaligenes_faecalis_NBIB_017__.RAST.CDS.3117

Genes: Alcaligenes_faecalis_NBIB_017__.RAST.CDS.2950, Alcaligenes_faecalis_NBIB_017__.RAST.CDS.1082, Alcaligenes_faecalis_NBIB_017__.RAST.CDS.367, Alcaligenes_faecalis_NBIB_017__.RAST.CDS.3439, Alcaligenes_faecalis_NBIB_017__.RAST.CDS.1459, Alcaligenes_faecalis_NBIB_017__.RAST.CDS.2926, Alcaligenes_faecalis_NBIB_017__.RAST.CDS.3403, Alcaligenes_faecalis_NBIB_017__.RAST.CDS.1236, Alcaligenes_faecalis_NBIB_017__.RAST.CDS.1337, Alcaligenes_faecalis_NBIB_017__.RAST.CDS.2869, Alcaligenes_faecalis_NBIB_017__.RAST.CDS.1472, Alcaligenes_faecalis_NBIB_017__.RAST.CDS.1471, Alcaligenes_faecalis_NBIB_017__.RAST.CDS.3117, Alcaligenes_faecalis_NBIB_017__.RAST.CDS.3116

Subsystem: Propanoate metabolism